Scf00296.g14925 targets
Utricularia gibba, PlantRegMap

Method: promoter scan with the factor's binding motif, no further support

Genes with the motif in their promoter (527):
ctg13367.g26920, ctg16224.g27118, ctg17435.g27192, ctg19381.g27333, ctg20310.g27386, ctg20537.g27396, ctg23231.g27508, ctg25149.g27601, ctg25305.g27608, ctg26653.g27653, ctg34751.g27933, ctg35366.g27952, ctg37053.g28007, ctg60920.g28466, Scf00001.g133, Scf00001.g134, Scf00001.g150, Scf00001.g160, Scf00001.g163, Scf00001.g172, Scf00001.g355, Scf00001.g368, Scf00001.g370, Scf00001.g4, Scf00001.g97,
Scf00002.g487, Scf00002.g488, Scf00003.g594, Scf00003.g609, Scf00003.g690, Scf00003.g709, Scf00003.g736, Scf00004.g851, Scf00004.g905, Scf00005.g1006, Scf00005.g1014, Scf00005.g1016, Scf00006.g1152, Scf00006.g1162, Scf00006.g1171, Scf00006.g1177, Scf00007.g1274, Scf00007.g1286, Scf00007.g1293, Scf00008.g1449, Scf00009.g1557, Scf00009.g1558, Scf00009.g1575, Scf00010.g1684, Scf00010.g1701,
Scf00010.g1709, Scf00011.g1725, Scf00011.g1726, Scf00012.g1847, Scf00012.g1870, Scf00013.g2059, Scf00014.g2104, Scf00014.g2109, Scf00015.g2181, Scf00015.g2182, Scf00015.g2183, Scf00015.g2185, Scf00015.g2186, Scf00015.g2203, Scf00015.g2229, Scf00016.g2284, Scf00016.g2353, Scf00017.g2510, Scf00018.g2535, Scf00018.g2553, Scf00019.g2674, Scf00019.g2720, Scf00019.g2734, Scf00020.g2790, Scf00021.g2876,
Scf00021.g2879, Scf00021.g2880, Scf00021.g2946, Scf00022.g3016, Scf00026.g3352, Scf00026.g3353, Scf00026.g3354, Scf00026.g3401, Scf00026.g3420, Scf00026.g3423, Scf00027.g3465, Scf00028.g3538, Scf00029.g3719, Scf00029.g3738, Scf00030.g3768, Scf00031.g3900, Scf00031.g3901, Scf00032.g3966, Scf00032.g3981, Scf00033.g4031, Scf00033.g4037, Scf00033.g4067, Scf00033.g4068, Scf00033.g4094, Scf00033.g4097,
Scf00033.g4098, Scf00034.g4108, Scf00034.g4154, Scf00034.g4184, Scf00035.g4202, Scf00035.g4268, Scf00035.g4269, Scf00035.g4271, Scf00036.g4298, Scf00036.g4323, Scf00037.g4412, Scf00039.g4591, Scf00039.g4598, Scf00040.g4634, Scf00040.g4651, Scf00040.g4662, Scf00040.g4664, Scf00040.g4695, Scf00041.g4731, Scf00041.g4778, Scf00042.g4809, Scf00042.g4811, Scf00043.g4876, Scf00043.g4906, Scf00043.g4912,
Scf00043.g4954, Scf00043.g4956, Scf00044.g4981, Scf00044.g5031, Scf00045.g5050, Scf00046.g5132, Scf00047.g5208, Scf00049.g5392, Scf00049.g5423, Scf00049.g5424, Scf00050.g5429, Scf00050.g5430, Scf00051.g5562, Scf00052.g5582, Scf00053.g5691, Scf00053.g5712, Scf00055.g5803, Scf00055.g5835, Scf00055.g5838, Scf00055.g5841, Scf00058.g6008, Scf00058.g6009, Scf00058.g6019, Scf00058.g6024, Scf00059.g6095,
Scf00059.g6114, Scf00059.g6133, Scf00060.g6176, Scf00060.g6193, Scf00061.g6246, Scf00063.g6397, Scf00063.g6401, Scf00064.g6468, Scf00066.g6574, Scf00069.g6761, Scf00070.g6811, Scf00071.g6827, Scf00072.g6913, Scf00073.g6933, Scf00077.g7187, Scf00080.g7329, Scf00080.g7330, Scf00080.g7362, Scf00080.g7363, Scf00081.g7429, Scf00081.g7437, Scf00082.g7449, Scf00083.g7524, Scf00083.g7575, Scf00083.g7576,
Scf00085.g7657, Scf00087.g7736, Scf00087.g7744, Scf00088.g7785, Scf00088.g7819, Scf00094.g8153, Scf00100.g8436, Scf00100.g8440, Scf00100.g8441, Scf00100.g8468, Scf00100.g8469, Scf00101.g8495, Scf00102.g8550, Scf00102.g8575, Scf00105.g8702, Scf00105.g8703, Scf00107.g8805, Scf00108.g8842, Scf00112.g9062, Scf00112.g9063, Scf00112.g9069, Scf00115.g9200, Scf00116.g9254, Scf00116.g9256, Scf00116.g9257,
Scf00118.g9374, Scf00119.g9402, Scf00120.g9434, Scf00120.g9440, Scf00123.g9604, Scf00123.g9613, Scf00123.g9614, Scf00124.g9619, Scf00124.g9635, Scf00124.g9645, Scf00126.g9728, Scf00126.g9729, Scf00127.g9764, Scf00127.g9765, Scf00128.g9806, Scf00129.g9838, Scf00133.g10018, Scf00135.g10121, Scf00137.g10152, Scf00143.g10374, Scf00145.g10421, Scf00145.g10436, Scf00145.g10437, Scf00145.g10448, Scf00145.g10461,
Scf00146.g10464, Scf00146.g10498, Scf00146.g10499, Scf00148.g10567, Scf00148.g10568, Scf00148.g10579, Scf00148.g10580, Scf00149.g10610, Scf00153.g10736, Scf00153.g10753, Scf00154.g10781, Scf00155.g10830, Scf00156.g10881, Scf00157.g10894, Scf00160.g11033, Scf00161.g11070, Scf00164.g11189, Scf00164.g11220, Scf00166.g11262, Scf00166.g11278, Scf00166.g11279, Scf00171.g11435, Scf00173.g11480, Scf00175.g11556, Scf00179.g11652,
Scf00180.g11701, Scf00184.g11770, Scf00184.g11781, Scf00185.g11802, Scf00185.g11815, Scf00191.g12017, Scf00192.g12044, Scf00192.g12057, Scf00192.g12067, Scf00193.g12076, Scf00195.g12142, Scf00197.g12240, Scf00202.g12386, Scf00204.g12474, Scf00205.g12518, Scf00206.g12535, Scf00206.g12544, Scf00207.g12562, Scf00207.g12581, Scf00209.g12632, Scf00211.g12695, Scf00211.g12696, Scf00214.g12792, Scf00215.g12837, Scf00215.g12839,
Scf00216.g12858, Scf00224.g13102, Scf00227.g13178, Scf00228.g13196, Scf00236.g13451, Scf00239.g13533, Scf00244.g13628, Scf00244.g13629, Scf00248.g13730, Scf00248.g13737, Scf00250.g13779, Scf00253.g13845, Scf00253.g13870, Scf00255.g13907, Scf00258.g13981, Scf00258.g13987, Scf00260.g14021, Scf00260.g14022, Scf00260.g14023, Scf00262.g14068, Scf00262.g14079, Scf00262.g14096, Scf00268.g14238, Scf00277.g14447, Scf00277.g14448,
Scf00277.g14451, Scf00282.g14577, Scf00282.g14596, Scf00286.g14672, Scf00293.g14832, Scf00294.g14844, Scf00297.g14950, Scf00298.g14969, Scf00301.g15015, Scf00305.g15113, Scf00305.g15121, Scf00307.g15178, Scf00309.g15211, Scf00310.g15212, Scf00314.g15299, Scf00316.g15335, Scf00319.g15385, Scf00320.g15401, Scf00321.g15427, Scf00323.g15457, Scf00323.g15458, Scf00323.g15459, Scf00327.g15561, Scf00330.g15619, Scf00332.g15661,
Scf00338.g15788, Scf00339.g15792, Scf00340.g15824, Scf00343.g15878, Scf00343.g15894, Scf00343.g15895, Scf00351.g16047, Scf00351.g16052, Scf00351.g16065, Scf00353.g16099, Scf00357.g16176, Scf00362.g16287, Scf00371.g16442, Scf00373.g16479, Scf00375.g16522, Scf00375.g16523, Scf00377.g16567, Scf00378.g16579, Scf00380.g16622, Scf00380.g16623, Scf00381.g16651, Scf00383.g16686, Scf00383.g16687, Scf00386.g16730, Scf00388.g16772,
Scf00388.g16773, Scf00388.g16775, Scf00388.g16777, Scf00390.g16806, Scf00393.g16856, Scf00394.g16892, Scf00397.g16953, Scf00400.g17018, Scf00400.g17019, Scf00401.g17029, Scf00402.g17053, Scf00402.g17055, Scf00403.g17064, Scf00403.g17066, Scf00403.g17069, Scf00403.g17076, Scf00407.g17144, Scf00411.g17197, Scf00411.g17207, Scf00418.g17338, Scf00420.g17371, Scf00420.g17374, Scf00422.g17414, Scf00426.g17459, Scf00434.g17614,
Scf00438.g17674, Scf00438.g17680, Scf00442.g17748, Scf00450.g17892, Scf00462.g18080, Scf00464.g18102, Scf00476.g18288, Scf00486.g18458, Scf00487.g18478, Scf00493.g18569, Scf00493.g18570, Scf00493.g18580, Scf00497.g18634, Scf00500.g18684, Scf00510.g18818, Scf00520.g18959, Scf00522.g18994, Scf00527.g19035, Scf00538.g19183, Scf00540.g19207, Scf00541.g19231, Scf00541.g19234, Scf00541.g19242, Scf00543.g19259, Scf00544.g19277,
Scf00552.g19367, Scf00553.g19378, Scf00559.g19441, Scf00559.g19442, Scf00560.g19460, Scf00565.g19524, Scf00569.g19567, Scf00571.g19612, Scf00575.g19664, Scf00577.g19694, Scf00583.g19753, Scf00591.g19851, Scf00594.g19882, Scf00598.g19916, Scf00600.g19943, Scf00601.g19961, Scf00603.g19985, Scf00606.g20015, Scf00607.g20031, Scf00628.g20225, Scf00629.g20234, Scf00637.g20323, Scf00638.g20324, Scf00638.g20330, Scf00660.g20566,
Scf00663.g20611, Scf00669.g20661, Scf00676.g20724, Scf00688.g20814, Scf00702.g20970, Scf00707.g21008, Scf00715.g21072, Scf00729.g21215, Scf00742.g21340, Scf00748.g21391, Scf00752.g21427, Scf00753.g21434, Scf00755.g21453, Scf00757.g21471, Scf00760.g21500, Scf00765.g21548, Scf00772.g21617, Scf00779.g21674, Scf00781.g21697, Scf00782.g21713, Scf00783.g21716, Scf00783.g21717, Scf00795.g21825, Scf00799.g21858, Scf00804.g21907,
Scf00838.g22136, Scf00849.g22243, Scf00856.g22288, Scf00865.g22341, Scf00869.g22370, Scf00873.g22401, Scf00880.g22446, Scf00913.g22679, Scf00914.g22686, Scf00935.g22811, Scf00946.g22872, Scf00963.g22997, Scf00993.g23163, Scf01003.g23208, Scf01003.g23209, Scf01004.g23213, Scf01010.g23239, Scf01021.g23302, Scf01040.g23416, Scf01047.g23444, Scf01048.g23455, Scf01057.g23498, Scf01064.g23548, Scf01064.g23549, Scf01102.g23730,
Scf01125.g23828, Scf01134.g23869, Scf01152.g23961, Scf01152.g23965, Scf01154.g23970, Scf01173.g24046, Scf01188.g24091, Scf01196.g24126, Scf01205.g24158, Scf01212.g24185, Scf01226.g24228, Scf01236.g24261, Scf01259.g24327, Scf01275.g24376, Scf01282.g24401, Scf01315.g24488, Scf01342.g24570, Scf01396.g24702, Scf01416.g24761, Scf01419.g24766, Scf01432.g24802, Scf01445.g24835, Scf01451.g24841, Scf01456.g24850, Scf01462.g24869,
Scf01491.g24925, Scf01504.g24952, Scf01509.g24966, Scf01579.g25085, Scf01612.g25129, Scf01682.g25229, Scf01733.g25289, Scf01737.g25292, Scf01737.g25293, Scf01744.g25299, Scf01809.g25372, Scf01896.g25468, Scf01941.g25506, Scf01988.g25548, Scf02174.g25703, Scf02192.g25709, Scf02247.g25737, Scf02461.g25862, Scf02607.g25936, Scf02630.g25948, Scf02636.g25949, Scf02648.g25958, Scf02677.g25967, Scf02760.g26001, Scf03485.g26230,
Scf04466.g26466, Scf04735.g26548
